# Lipid metabolism > lipid degradation > fatty acid degradation > glyoxylate cycle > malate synthase

Organism: Lonicera japonica
Source: MapMan bin assignment (PLAZA 5.0)

Genes assigned to this bin (1):
- Lj5C97G9

Identifier: 5.7.3.6.4
Parent bin: Lipid metabolism > lipid degradation > fatty acid degradation > glyoxylate cycle
